MapMan bin: Lipid metabolism > fatty acid biosynthesis > endoplasmic reticulum-localized fatty acid elongase (FAE) system > very long chain fatty acid elongation > catalytic protein (CER2)
Species: Trochodendron aralioides
Database: MapMan bin assignment (PLAZA 5.0)
Identifier: 5.1.6.2.1
Parent bin: Lipid metabolism > fatty acid biosynthesis > endoplasmic reticulum-localized fatty acid elongase (FAE) system > very long chain fatty acid elongation

Genes assigned to this bin (1):
- TAR628G1106
